L-lysine biosynthesis via DAP pathway in Madurella mycetomatis

Class: Amino-acid biosynthesis. Proteins placed by automatic annotation (unreviewed entries).

Sub-pathway: (S)-tetrahydrodipicolinate from L-aspartate
Step 2 of 4: aspartate-semialdehyde dehydrogenase (EC 1.2.1.11). Genes: MMYC01_207305 (A0A175VYF7)
  L-aspartate 4-semialdehyde + phosphate + NADP(+) = 4-phospho-L-aspartate + NADPH + H(+) [RHEA:24284]
